A KEGG organism pathway
Organism: Paenibacillus elgii (Prokaryotes > Bacteria > Bacilli > Paenibacillus)
Projected from a reference pathway through KEGG orthologs, so not all of it need apply to this organism.
Only part of this genome's gene assignments is listed here.

Genes
rplA (ACJ7K1_34210): large subunit ribosomal protein L1 [K02863]
rplJ (ACJ7K1_34215): large subunit ribosomal protein L10 [K02864]
rplK (ACJ7K1_34205): large subunit ribosomal protein L11 [K02867]
rplN (ACJ7K1_34320): large subunit ribosomal protein L14 [K02874]
rplO (ACJ7K1_34365): large subunit ribosomal protein L15 [K02876]
rplP (ACJ7K1_34305): large subunit ribosomal protein L16 [K02878]
rplQ (ACJ7K1_34415): large subunit ribosomal protein L17 [K02879]
rplR (ACJ7K1_34350): large subunit ribosomal protein L18 [K02881]
rplT (ACJ7K1_27640): large subunit ribosomal protein L20 [K02887]
rplU (ACJ7K1_22630): large subunit ribosomal protein L21 [K02888]
rplV (ACJ7K1_34295): large subunit ribosomal protein L22 [K02890]
rplW (ACJ7K1_34280): large subunit ribosomal protein L23 [K02892]
rplX (ACJ7K1_34325): large subunit ribosomal protein L24 [K02895]
rpmA (ACJ7K1_22620): large subunit ribosomal protein L27 [K02899]
rpmB (ACJ7K1_19290): large subunit ribosomal protein L28 [K02902]
rpmC (ACJ7K1_34310): large subunit ribosomal protein L29 [K02904]
rplC (ACJ7K1_34270): large subunit ribosomal protein L3 [K02906]
rpmD (ACJ7K1_34360): large subunit ribosomal protein L30 [K02907]
rpmE (ACJ7K1_30460): large subunit ribosomal protein L31 [K02909]
rpmF (ACJ7K1_19110): large subunit ribosomal protein L32 [K02911]
rpmG (ACJ7K1_08975): large subunit ribosomal protein L33 [K02913]
rpmG (ACJ7K1_34190): large subunit ribosomal protein L33 [K02913]
rpmH (ACJ7K1_32885): large subunit ribosomal protein L34 [K02914]
rpmI (ACJ7K1_27645): large subunit ribosomal protein L35 [K02916]
rpmJ (ACJ7K1_34395): large subunit ribosomal protein L36 [K02919]
rplE (ACJ7K1_34330): large subunit ribosomal protein L5 [K02931]
rplL (ACJ7K1_34220): large subunit ribosomal protein L7/L12 [K02935]
rplI (ACJ7K1_32735): large subunit ribosomal protein L9 [K02939]
rpsA (ACJ7K1_12420): small subunit ribosomal protein S1 [K02945]
rpsK (ACJ7K1_34405): small subunit ribosomal protein S11 [K02948]
rpsL (ACJ7K1_34245): small subunit ribosomal protein S12 [K02950]
rpsM (ACJ7K1_34400): small subunit ribosomal protein S13 [K02952]
rpsO (ACJ7K1_18615): small subunit ribosomal protein S15 [K02956]
rpsP (ACJ7K1_19045): small subunit ribosomal protein S16 [K02959]
rpsQ (ACJ7K1_34315): small subunit ribosomal protein S17 [K02961]
rpsR (ACJ7K1_32765): small subunit ribosomal protein S18 [K02963]
rpsS (ACJ7K1_34290): small subunit ribosomal protein S19 [K02965]
rpsB (ACJ7K1_18710): small subunit ribosomal protein S2 [K02967]
rpsU (ACJ7K1_20695): small subunit ribosomal protein S21 [K02970]
rpsC (ACJ7K1_34300): small subunit ribosomal protein S3 [K02982]
rpsD (ACJ7K1_19520): small subunit ribosomal protein S4 [K02986]
rpsE (ACJ7K1_34355): small subunit ribosomal protein S5 [K02988]
rpsF (ACJ7K1_32775): small subunit ribosomal protein S6 [K02990]
rpsG (ACJ7K1_34250): small subunit ribosomal protein S7 [K02992]
rpsH (ACJ7K1_34340): small subunit ribosomal protein S8 [K02994]
rpsI (ACJ7K1_34430): small subunit ribosomal protein S9 [K02996]

Name of this pathway: Ribosome - Paenibacillus elgii
KEGG pathway pelg03010
Class: Genetic Information Processing > Translation
